441162.11 (emmamglass/ProbioticsAndWomensHealth): Riboflavin metabolism
Organism: Burkholderia oklahomensis C6786
10 reactions and 16 genes.
The model file names no subsystems; reactions are grouped by the subsystem or pathway that their identifiers have in BiGG, VMH, KEGG or MetaCyc, so a group may be only a fragment of its pathway.
The model names genes by KEGG entries, such as fpei:C4N17_02790. These are probably homologs, not this organism's own genes.

reaction | equation | compartment | EC | gene rule | PMID
rxn31834_c: 5-amino-6-(5-phosphoribitylamino)uracil phosphatase | 5-Amino-6--5-phosphoribitylaminouracil + H2O -> 4--1-D-Ribitylamino-5-aminouracil + Phosphate | cytosol | 3.1.3.-, 3.1.3.104 | fpei:C4N17_02790 | -
rxn32021_c: 5-amino-6-(D-ribitylamino)uracil butanedionetransferase | 4--1-D-Ribitylamino-5-aminouracil + 3-4-dihydroxy-2-butanone4-phosphate -> 2 H2O + Phosphate + H+ + 6-7-Dimethyl-8--1-D-ribityllumazine | cytosol | 2.5.1.78 | bok:DM82_2260 or boc:BG90_5139 | -
rxn32591_c: 6,7-Dimethyl-8-(1-D-ribityl)lumazine:6,7-dimethyl-8-(1-D-ribityl) | 2 6-7-Dimethyl-8--1-D-ribityllumazine + H+ -> Riboflavin + 4--1-D-Ribitylamino-5-aminouracil | cytosol | 2.5.1.9 | bok:DM82_2255 | -
rxn32424_c: ATP:riboflavin 5'-phosphotransferase | ATP + Riboflavin <-> ADP + FMN | cytosol | 2.7.1.26 | boc:BG90_726 or sbr:SY1_23010 | -
rxn33129_c: ATP:FMN adenylyltransferase | ATP + FMN -> PPi + FAD | cytosol | 2.7.7.2 | boc:BG90_726 or sbr:SY1_23010 | -
rxn32814_c: 3,4-Dihydroxy-2-butanone 4-phosphate synthase | D-Ribulose5-phosphate -> 3-4-dihydroxy-2-butanone4-phosphate + Formate + H+ | cytosol | 4.1.99.12 | bok:DM82_2259 or boc:BG90_914 | -
rxn32287_c: GTP 7,8-8,9-dihydrolase (diphosphate-forming) | 3 H2O + GTP -> 2,5-Diamino-6-(5'-phosphoribosylamino)-4-pyrimidineone + PPi + Formate + 3 H+ | cytosol | 3.5.4.25 | bok:DM82_2259 or buu:WS70_23200 or arn:CGK93_10245 or bok:DM82_5057 | -
rxn32932_c: 2,5-Diamino-6-hydroxy-4-(5-phosphoribosylamino)-pyrimidine 2-aminohydrolase | H2O + H+ + 2,5-Diamino-6-(5'-phosphoribosylamino)-4-pyrimidineone -> 5-Amino-6--5-phosphoribosylaminouracil + NH3 | cytosol | 3.5.4.26 | boc:BG90_5312 or boc:BG90_2453 | -
rxn33143_c: 5-Amino-6-(5-Phosphoribitylamino)Uracil:Nadp+ 1'-Oxidoreductase | NADP + 5-Amino-6--5-phosphoribitylaminouracil <-> NADPH + H+ + 5-Amino-6--5-phosphoribosylaminouracil | cytosol | 1.1.1.193 | boc:BG90_5312 or boc:BG90_2453 | -
rxn01699_c: Hydroquinone:oxygen oxidoreductase | O2 + 2 Quinol -> 2 Chinone + 2 H2O | cytosol | 1.14.18.1 | boc:BG90_4662 or bok:DM82_4935 or oli:FKG96_00970 | -